Organism: Digitaria exilis
Source: MapMan bin assignment (PLAZA 5.0)

Genes assigned to this bin (2):
- Dexi4A01G0017560
- Dexi4B01G0017220

MapMan bin: Secondary metabolism > phenolics > flavonoid biosynthesis > isoflavonoids > isoflavone synthase
Identifier: 9.2.2.9.1
Parent bin: Secondary metabolism > phenolics > flavonoid biosynthesis > isoflavonoids
